Pathway: Selenocompound metabolism - Limosilactobacillus gastricus
KEGG pathway lgas00450
Organism: Limosilactobacillus gastricus (Prokaryotes > Bacteria > Bacilli > Limosilactobacillus)
The steps and any description are KEGG's general ones. This genome's genes are matched to them by orthology.
Class: Metabolism > Metabolism of other amino acids

[Reactions]
- L-Selenocysteine => L-Alanine + Hydrogen selenide. L-Selenocysteine + Reduced acceptor <=> Hydrogen selenide + L-Alanine + Acceptor (R03599, EC 4.4.1.16). Catalysed by cysteine desulfurase / selenocysteine lyase: sufS (LG045_01835).
- L-Selenocysteine => L-Selenocystathionine. O-Phosphorylhomoserine + L-Selenocysteine <=> L-Selenocystathionine + Orthophosphate (R04944, EC 2.5.1.48). Catalysed by cystathionine gamma-synthase: LG045_05380.
- L-Selenomethionine => Selenomethionyl-tRNA(Met). ATP + L-Selenomethionine + tRNA(Met) <=> AMP + Diphosphate + Selenomethionyl-tRNA(Met) (R04773, EC 6.1.1.10). Catalysed by methionyl-tRNA synthetase: metG (LG045_01170).
- L-Selenocysteine => L-Selenocystathionine. O-Succinyl-L-homoserine + L-Selenocysteine <=> L-Selenocystathionine + Succinate (R04946, EC 2.5.1.48). Catalysed by cystathionine gamma-synthase: LG045_05380.
- Selenite => Hydrogen selenide. Hydrogen selenide + 3 NADP+ + 3 H2O <=> Selenite + 3 NADPH + 5 H+ (R03596, EC 1.8.1.9). Catalysed by thioredoxin reductase (NADPH): trxB (LG045_01555).
- Methylselenic acid => Methaneselenol. 2 NADPH + 2 H+ + Methylselenic acid <=> 2 NADP+ + 2 H2O + Methaneselenol (R09372, EC 1.8.1.9). Catalysed by thioredoxin reductase (NADPH): trxB.
